Pathway: Valine, leucine and isoleucine biosynthesis - Planococcus daihaiensis
KEGG pathway pdai00290
Organism: Planococcus daihaiensis (Prokaryotes > Bacteria > Bacilli > Planococcus)
Derived from the reference map by orthology, which does not show that the pathway is active here.
Only part of this genome's gene assignments is listed here.
Class: Metabolism > Amino acid metabolism

[Reactions]
L-Threonine => 2-Oxobutanoate. L-Threonine <=> 2-Oxobutanoate + Ammonia (R00996, EC 4.3.1.19). Catalysed by threonine dehydratase: ilvA (DHX103_03695).

[Modules complete in this genome]
Isoleucine biosynthesis, threonine => 2-oxobutanoate => isoleucine (M00570)
